EMBL GEMs Flaviramulus ichthyoenteri Th78: Membrane Metabolism
Organism: Flaviramulus ichthyoenteri Th78
10 reactions and 1 gene.
The model file names no subsystems; reactions are grouped by the subsystem or pathway that their identifiers have in BiGG, VMH, KEGG or MetaCyc, so a group may be only a fragment of its pathway.

- 3 H+ + (S)-Methylmalonyl-CoA + 2 NADPH + Arachidic acid => CO2 + CoA + H2O + 2 NADP+ + Methyl behenic acid in the cytosol. FASm220, encoded by WP_052143771.1.
- 3 H+ + (S)-Methylmalonyl-CoA + 2 NADPH + Methyl behenic acid => CO2 + CoA + H2O + 2 NADP+ + Dimethyl lignoceric acid in the cytosol. FASm240, encoded by WP_052143771.1.
- 3 H+ + (S)-Methylmalonyl-CoA + 2 NADPH + Dimethyl lignoceric acid => CO2 + CoA + H2O + 2 NADP+ + Tri-methyl hexacosanoate in the cytosol. FASm260, encoded by WP_052143771.1.
- 3 H+ + (S)-Methylmalonyl-CoA + 2 NADPH + Tri-methyl hexacosanoate => CO2 + CoA + H2O + 2 NADP+ + Tetra-methyl octacosanoate in the cytosol. FASm280, encoded by WP_052143771.1.
- 2 H+ + 2 Tetra-methyl octacosanoate + Phthiocerol A => 2 H2O + Phthiocerol dimycocerosate A (Mtb) in the cytosol. PDIMAS, no gene assigned.
- 5 L Glutamyl L alanine => L-Alanine + 5-Oxoproline in the cytosol. GGLUCT2, no gene assigned.
- 14 H+ + 2 Malonyl-CoA + 2 (S)-Methylmalonyl-CoA + 10 NADPH + Eicosanoyl-ACP (n-C20:0) => 2 CO2 + 4 CoA + 5 H2O + 10 NADP+ + Phthiocerol precursor bound ACP in the cytosol. PREPTHS, no gene assigned.
- H2O + Phthiocerol precursor bound ACP => Acyl carrier protein + H+ + Phthiocerol precursor in the cytosol. PREPHACPH, no gene assigned.
- H+ + Phthiocerol precursor => CO2 + Phthiodolone in the cytosol. PHTHDLS, no gene assigned.
- S-Adenosyl-L-methionine + NADPH + Phthiodolone => S-Adenosyl-L-homocysteine + NADP+ + Phthiocerol A in the cytosol. PHTHS, no gene assigned.